Aliivibrio_sp__A13_bc59__testmultiplegenomes_RAST_fbamodel_SEED_model (TheMEMOLab/SalmonMicrobialGenomeAtlas_SMGA): Fatty acid biosynthesis
Organism: Aliivibrio sp.
35 reactions and 21 genes.
The model file names no subsystems; reactions are grouped by the subsystem or pathway that their identifiers have in BiGG, VMH, KEGG or MetaCyc, so a group may be only a fragment of its pathway.

- (R)-3-Hydroxyoctanoyl-[acyl-carrier protein] <-> H2O + (2E)-Octenoyl-[acp] in the cytosol_0. (3R)-3-Hydroxybutanoyl-[acyl-carrier-protein] hydro-lyase (EC 2.3.1.85, 2.3.1.86, 4.2.1.58), encoded by Aliivibrio_sp._A13_bc59__testmultiplegenomes.RAST.CDS.1704 or Aliivibrio_sp._A13_bc59__testmultiplegenomes.RAST.CDS.923.
- NADH + H+ + (2E)-Octenoyl-[acp] -> NAD + Octanoyl-ACP in the cytosol_0. Octanoyl acyl carrier protein malonyl CoA C acyltransferasedecarboxylating oxoacyl and enoyl reducing (EC 1.3.1.9, 2.3.1.86), encoded by Aliivibrio_sp._A13_bc59__testmultiplegenomes.RAST.CDS.468.
- Octanoyl-ACP + Malonyl-acyl-carrierprotein- -> CO2 + 3-oxodecanoyl-acp + ACP in the cytosol_0. Octanoyl acyl carrier protein malonyl acyl carrier protein C acyltransferase decarboxylating (EC 2.3.1.179, 2.3.1.180, 2.3.1.41), encoded by Aliivibrio_sp._A13_bc59__testmultiplegenomes.RAST.CDS.1437 or Aliivibrio_sp._A13_bc59__testmultiplegenomes.RAST.CDS.1473 or Aliivibrio_sp._A13_bc59__testmultiplegenomes.RAST.CDS.430 or Aliivibrio_sp._A13_bc59__testmultiplegenomes.RAST.CDS.417.
- NADP + (R)-3-Hydroxydecanoyl-[acyl-carrier protein] <-> NADPH + H+ + 3-oxodecanoyl-acp in the cytosol_0. (3R)-3-Hydroxydecanoyl-[acyl-carrier-protein]:NADP+ oxidoreductase (EC 1.1.1.100, 2.3.1.85, 2.3.1.86), encoded by Aliivibrio_sp._A13_bc59__testmultiplegenomes.RAST.CDS.432 or Aliivibrio_sp._A13_bc59__testmultiplegenomes.RAST.CDS.1475.
- CoA + H+ + hexadecanoyl-acp <-> Palmitoyl-CoA + ACP in the cytosol_0. Acyl carrier protein acetyltransferase, encoded by Aliivibrio_sp._A13_bc59__testmultiplegenomes.RAST.CDS.1476.
- H+ + Malonyl-CoA + ACP <-> CoA + Malonyl-acyl-carrierprotein- in the cytosol_0. Malonyl CoA acyl carrier protein S malonyltransferase (EC 2.3.1.39, 2.3.1.85, 2.3.1.86), encoded by (Aliivibrio_sp._A13_bc59__testmultiplegenomes.RAST.CDS.1474 or Aliivibrio_sp._A13_bc59__testmultiplegenomes.RAST.CDS.419 or Aliivibrio_sp._A13_bc59__testmultiplegenomes.RAST.CDS.420) or Aliivibrio_sp._A13_bc59__testmultiplegenomes.RAST.CDS.1476.
- Butyryl-ACP + Malonyl-acyl-carrierprotein- -> CO2 + 3-Oxohexanoyl-[acp] + ACP in the cytosol_0. butyryl acyl carrier protein malonyl acyl carrier protein C acyltransferase decarboxylating (EC 2.3.1.179, 2.3.1.180, 2.3.1.41), encoded by Aliivibrio_sp._A13_bc59__testmultiplegenomes.RAST.CDS.1437 or Aliivibrio_sp._A13_bc59__testmultiplegenomes.RAST.CDS.433 or Aliivibrio_sp._A13_bc59__testmultiplegenomes.RAST.CDS.1473 or Aliivibrio_sp._A13_bc59__testmultiplegenomes.RAST.CDS.430 or Aliivibrio_sp._A13_bc59__testmultiplegenomes.RAST.CDS.417.
- NADP + D-3-Hydroxyhexanoyl-[acp] <-> NADPH + 3-Oxohexanoyl-[acp] in the cytosol_0. (3R)-3-Hydroxyhexanoyl-[acyl-carrier-protein]:NADP+ oxidoreductase (EC 1.1.1.100, 2.3.1.85, 2.3.1.86), encoded by Aliivibrio_sp._A13_bc59__testmultiplegenomes.RAST.CDS.432 or Aliivibrio_sp._A13_bc59__testmultiplegenomes.RAST.CDS.1475.
- Acetyl-CoA + ACP <-> CoA + Acetyl-ACP in the cytosol_0. acetyl-CoA:[acyl-carrier-protein] S-acetyltransferase (EC 2.3.1.179, 2.3.1.180, 2.3.1.38), encoded by Aliivibrio_sp._A13_bc59__testmultiplegenomes.RAST.CDS.419 or Aliivibrio_sp._A13_bc59__testmultiplegenomes.RAST.CDS.1474 or Aliivibrio_sp._A13_bc59__testmultiplegenomes.RAST.CDS.420.
- Malonyl-acyl-carrierprotein- + Acetyl-ACP -> CO2 + Acetoacetyl-ACP + ACP in the cytosol_0. Acyl acyl carrier protein malonyl acyl carrier protein C acyltransferase decarboxylating (EC 2.3.1.179, 2.3.1.180, 2.3.1.41), encoded by Aliivibrio_sp._A13_bc59__testmultiplegenomes.RAST.CDS.1437 or Aliivibrio_sp._A13_bc59__testmultiplegenomes.RAST.CDS.433 or Aliivibrio_sp._A13_bc59__testmultiplegenomes.RAST.CDS.1473 or Aliivibrio_sp._A13_bc59__testmultiplegenomes.RAST.CDS.430 or Aliivibrio_sp._A13_bc59__testmultiplegenomes.RAST.CDS.417.
- NADP + (R)-3-Hydroxybutanoyl-[acyl-carrier protein] <-> NADPH + Acetoacetyl-ACP in the cytosol_0. (3R)-3-Hydroxybutanoyl-[acyl-carrier protein]:NADP+ oxidoreductase (EC 1.1.1.100, 2.3.1.85, 2.3.1.86), encoded by Aliivibrio_sp._A13_bc59__testmultiplegenomes.RAST.CDS.432 or Aliivibrio_sp._A13_bc59__testmultiplegenomes.RAST.CDS.1475.
- H+ + Hexanoyl-ACP + Malonyl-acyl-carrierprotein- -> CO2 + 3-oxooctanoyl-acp + ACP in the cytosol_0. hexanoyl acyl carrier protein malonyl acyl carrier protein C acyltransferase decarboxylating (EC 2.3.1.179, 2.3.1.180, 2.3.1.41), encoded by Aliivibrio_sp._A13_bc59__testmultiplegenomes.RAST.CDS.1437 or Aliivibrio_sp._A13_bc59__testmultiplegenomes.RAST.CDS.433 or Aliivibrio_sp._A13_bc59__testmultiplegenomes.RAST.CDS.1473 or Aliivibrio_sp._A13_bc59__testmultiplegenomes.RAST.CDS.430 or Aliivibrio_sp._A13_bc59__testmultiplegenomes.RAST.CDS.417.
- NADP + (R)-3-Hydroxyoctanoyl-[acyl-carrier protein] <-> NADPH + H+ + 3-oxooctanoyl-acp in the cytosol_0. (3R)-3-Hydroxyoctanoyl-[acyl-carrier-protein]:NADP+ oxidoreductase (EC 1.1.1.100, 2.3.1.85, 2.3.1.86), encoded by Aliivibrio_sp._A13_bc59__testmultiplegenomes.RAST.CDS.432 or Aliivibrio_sp._A13_bc59__testmultiplegenomes.RAST.CDS.1475.
- Acetyl-CoA + Malonyl-acyl-carrierprotein- -> CoA + CO2 + Acetoacetyl-ACP in the cytosol_0. FabH (EC 2.3.1.180), encoded by Aliivibrio_sp._A13_bc59__testmultiplegenomes.RAST.CDS.1477.
- Decanoyl-ACP + Malonyl-acyl-carrierprotein- -> CO2 + 3-oxododecanoyl-acp + ACP in the cytosol_0. Decanoyl acyl carrier protein malonyl acyl carrier protein C acyltransferase decarboxylating (EC 2.3.1.179, 2.3.1.180, 2.3.1.41), encoded by Aliivibrio_sp._A13_bc59__testmultiplegenomes.RAST.CDS.1437 or Aliivibrio_sp._A13_bc59__testmultiplegenomes.RAST.CDS.1473 or Aliivibrio_sp._A13_bc59__testmultiplegenomes.RAST.CDS.430 or Aliivibrio_sp._A13_bc59__testmultiplegenomes.RAST.CDS.417.
- NADP + D-3-Hydroxydodecanoyl-[acp] <-> NADPH + 3-oxododecanoyl-acp in the cytosol_0. (3R)-3-Hydroxydodecanoyl-[acyl-carrier-protein]:NADP+ oxidoreductase (EC 1.1.1.100, 2.3.1.85, 2.3.1.86), encoded by Aliivibrio_sp._A13_bc59__testmultiplegenomes.RAST.CDS.1475.
- Dodecanoyl-ACP + Malonyl-acyl-carrierprotein- -> CO2 + 3-oxotetradecanoyl-acp + ACP in the cytosol_0. dodecanoyl acyl carrier protein malonyl acyl carrier protein C acyltransferase decarboxylating (EC 2.3.1.179, 2.3.1.180, 2.3.1.41), encoded by Aliivibrio_sp._A13_bc59__testmultiplegenomes.RAST.CDS.1437 or Aliivibrio_sp._A13_bc59__testmultiplegenomes.RAST.CDS.1473 or Aliivibrio_sp._A13_bc59__testmultiplegenomes.RAST.CDS.430 or Aliivibrio_sp._A13_bc59__testmultiplegenomes.RAST.CDS.417.
- NADP + HMA <-> NADPH + 3-oxotetradecanoyl-acp in the cytosol_0. 3R 3 Hydroxytetradecanoyl acyl carrier protein NADP plus oxidoreductase (EC 1.1.1.100, 2.3.1.85, 2.3.1.86), encoded by Aliivibrio_sp._A13_bc59__testmultiplegenomes.RAST.CDS.1475.
- Myristoyl-ACP + Malonyl-acyl-carrierprotein- -> CO2 + 3-oxohexadecanoyl-acp + ACP in the cytosol_0. Tetradecanoyl acyl carrier protein malonyl acyl carrier protein C acyltransferase decarboxylating (EC 2.3.1.179, 2.3.1.180, 2.3.1.41), encoded by Aliivibrio_sp._A13_bc59__testmultiplegenomes.RAST.CDS.1437 or Aliivibrio_sp._A13_bc59__testmultiplegenomes.RAST.CDS.433 or Aliivibrio_sp._A13_bc59__testmultiplegenomes.RAST.CDS.1473 or Aliivibrio_sp._A13_bc59__testmultiplegenomes.RAST.CDS.430 or Aliivibrio_sp._A13_bc59__testmultiplegenomes.RAST.CDS.417.
- NADP + R-3-hydroxypalmitoyl-acyl-carrierprotein- <-> NADPH + 3-oxohexadecanoyl-acp in the cytosol_0. (3R)-3-Hydroxypalmitoyl-[acyl-carrier-protein]:NADP+ oxidoreductase (EC 1.1.1.100, 2.3.1.85, 2.3.1.86), encoded by Aliivibrio_sp._A13_bc59__testmultiplegenomes.RAST.CDS.432 or Aliivibrio_sp._A13_bc59__testmultiplegenomes.RAST.CDS.1475.
- (R)-3-Hydroxybutanoyl-[acyl-carrier protein] <-> H2O + But-2-enoyl-[acyl-carrier protein] in the cytosol_0. (3R)-3-Hydroxybutanoyl-[acyl-carrier-protein] hydro-lyase (EC 4.2.1.58), encoded by Aliivibrio_sp._A13_bc59__testmultiplegenomes.RAST.CDS.1704 or Aliivibrio_sp._A13_bc59__testmultiplegenomes.RAST.CDS.923.
- NADH + 2 H+ + But-2-enoyl-[acyl-carrier protein] -> NAD + Butyryl-ACP in the cytosol_0. Butyryl acyl carrier protein malonyl CoA C acyltransferasedecarboxylating oxoacyl and enoyl reducing (EC 1.3.1.9, 2.3.1.86), encoded by Aliivibrio_sp._A13_bc59__testmultiplegenomes.RAST.CDS.468.
- HMA <-> H2O + (2E)-Tetradecenoyl-[acp] in the cytosol_0. (3R)-3-Hydroxypalmitoyl-[acyl-carrier-protein] hydro-lyase (EC 2.3.1.85, 2.3.1.86, 4.2.1.59), encoded by Aliivibrio_sp._A13_bc59__testmultiplegenomes.RAST.CDS.923.
- NADH + 2 H+ + (2E)-Tetradecenoyl-[acp] -> NAD + Myristoyl-ACP in the cytosol_0. Tetradecanoyl acyl carrier protein malonyl CoA C acyltransferasedecarboxylating oxoacyl and enoyl reducing (EC 1.3.1.9, 2.3.1.86), encoded by Aliivibrio_sp._A13_bc59__testmultiplegenomes.RAST.CDS.468.
- D-3-Hydroxyhexanoyl-[acp] <-> H2O + (2E)-Hexenoyl-[acp] in the cytosol_0. (3R)-3-Hydroxybutanoyl-[acyl-carrier-protein] hydro-lyase (EC 2.3.1.85, 2.3.1.86, 4.2.1.58), encoded by Aliivibrio_sp._A13_bc59__testmultiplegenomes.RAST.CDS.1704 or Aliivibrio_sp._A13_bc59__testmultiplegenomes.RAST.CDS.923.
- NADH + H+ + (2E)-Hexenoyl-[acp] -> NAD + Hexanoyl-ACP in the cytosol_0. Hexanoyl acyl carrier protein malonyl CoA C acyltransferasedecarboxylating oxoacyl and enoyl reducing (EC 1.3.1.9, 2.3.1.86), encoded by Aliivibrio_sp._A13_bc59__testmultiplegenomes.RAST.CDS.468.
- ATP + CoA + Palmitate -> PPi + AMP + H+ + Palmitoyl-CoA in the cytosol_0. Palmitate:CoA ligase (AMP-forming) (EC 6.2.1.3), encoded by Aliivibrio_sp._A13_bc59__testmultiplegenomes.RAST.CDS.1997 or Aliivibrio_sp._A13_bc59__testmultiplegenomes.RAST.CDS.92 or Aliivibrio_sp._A13_bc59__testmultiplegenomes.RAST.CDS.1445 or Aliivibrio_sp._A13_bc59__testmultiplegenomes.RAST.CDS.2004.
- D-3-Hydroxydodecanoyl-[acp] <-> H2O + (2E)-Dodecenoyl-[acp] in the cytosol_0. (3R)-3-Hydroxybutanoyl-[acyl-carrier-protein] hydro-lyase (EC 2.3.1.85, 2.3.1.86, 4.2.1.58), encoded by Aliivibrio_sp._A13_bc59__testmultiplegenomes.RAST.CDS.1704 or Aliivibrio_sp._A13_bc59__testmultiplegenomes.RAST.CDS.923.
- NADH + 2 H+ + (2E)-Dodecenoyl-[acp] -> NAD + Dodecanoyl-ACP in the cytosol_0. Dodecanoyl acyl carrier protein malonyl CoA C acyltransferasedecarboxylating oxoacyl and enoyl reducing (EC 1.3.1.9, 2.3.1.86), encoded by Aliivibrio_sp._A13_bc59__testmultiplegenomes.RAST.CDS.468.
- ATP + Acetyl-CoA + H2CO3 -> ADP + Phosphate + H+ + Malonyl-CoA in the cytosol_0. Acetyl-CoA:carbon-dioxide ligase (ADP-forming) (EC 6.4.1.2), encoded by Aliivibrio_sp._A13_bc59__testmultiplegenomes.RAST.CDS.1699 or Aliivibrio_sp._A13_bc59__testmultiplegenomes.RAST.CDS.1431.
- R-3-hydroxypalmitoyl-acyl-carrierprotein- <-> H2O + (2E)-Hexadecenoyl-[acp] in the cytosol_0. (3R)-3-Hydroxypalmitoyl-[acyl-carrier-protein] hydro-lyase (EC 2.3.1.85, 2.3.1.86, 4.2.1.61), encoded by Aliivibrio_sp._A13_bc59__testmultiplegenomes.RAST.CDS.1704 or Aliivibrio_sp._A13_bc59__testmultiplegenomes.RAST.CDS.923.
- NADH + H+ + (2E)-Hexadecenoyl-[acp] -> NAD + hexadecanoyl-acp in the cytosol_0. Hexadecanoyl acyl carrier protein malonyl CoA C acyltransferasedecarboxylating oxoacyl and enoyl reducing (EC 1.3.1.9, 2.3.1.86), encoded by Aliivibrio_sp._A13_bc59__testmultiplegenomes.RAST.CDS.468.
- (R)-3-Hydroxydecanoyl-[acyl-carrier protein] <-> H2O + H+ + (2E)-Decenoyl-[acp] in the cytosol_0. (3R)-3-Hydroxybutanoyl-[acyl-carrier-protein] hydro-lyase (EC 2.3.1.85, 2.3.1.86, 4.2.1.58), encoded by Aliivibrio_sp._A13_bc59__testmultiplegenomes.RAST.CDS.923.
- NADH + 2 H+ + (2E)-Decenoyl-[acp] -> NAD + Decanoyl-ACP in the cytosol_0. Decanoyl acyl carrier protein malonyl CoA C acyltransferasedecarboxylating oxoacyl and enoyl reducing (EC 1.3.1.9, 2.3.1.86), encoded by Aliivibrio_sp._A13_bc59__testmultiplegenomes.RAST.CDS.468.
- (2E)-Decenoyl-[acp] <-> cis-3-Decenoyl-[acyl-carrier protein] in the cytosol_0. decenoyl-[acyl-carrier-protein] delta2-trans-delta3-cis-isomerase (EC 5.3.3.14), encoded by Aliivibrio_sp._A13_bc59__testmultiplegenomes.RAST.CDS.923 or Aliivibrio_sp._A13_bc59__testmultiplegenomes.RAST.CDS.923.

Genes: Aliivibrio_sp._A13_bc59__testmultiplegenomes.RAST.CDS.1704, Aliivibrio_sp._A13_bc59__testmultiplegenomes.RAST.CDS.923, Aliivibrio_sp._A13_bc59__testmultiplegenomes.RAST.CDS.1437, Aliivibrio_sp._A13_bc59__testmultiplegenomes.RAST.CDS.433, Aliivibrio_sp._A13_bc59__testmultiplegenomes.RAST.CDS.1473, Aliivibrio_sp._A13_bc59__testmultiplegenomes.RAST.CDS.430, Aliivibrio_sp._A13_bc59__testmultiplegenomes.RAST.CDS.417, Aliivibrio_sp._A13_bc59__testmultiplegenomes.RAST.CDS.468, Aliivibrio_sp._A13_bc59__testmultiplegenomes.RAST.CDS.1477, Aliivibrio_sp._A13_bc59__testmultiplegenomes.RAST.CDS.1476, Aliivibrio_sp._A13_bc59__testmultiplegenomes.RAST.CDS.432, Aliivibrio_sp._A13_bc59__testmultiplegenomes.RAST.CDS.1475, Aliivibrio_sp._A13_bc59__testmultiplegenomes.RAST.CDS.1474, Aliivibrio_sp._A13_bc59__testmultiplegenomes.RAST.CDS.419, Aliivibrio_sp._A13_bc59__testmultiplegenomes.RAST.CDS.420, Aliivibrio_sp._A13_bc59__testmultiplegenomes.RAST.CDS.1997, Aliivibrio_sp._A13_bc59__testmultiplegenomes.RAST.CDS.92, Aliivibrio_sp._A13_bc59__testmultiplegenomes.RAST.CDS.1445, Aliivibrio_sp._A13_bc59__testmultiplegenomes.RAST.CDS.2004, Aliivibrio_sp._A13_bc59__testmultiplegenomes.RAST.CDS.1699, Aliivibrio_sp._A13_bc59__testmultiplegenomes.RAST.CDS.1431